A KEGG organism pathway
Organism: Xiphophorus hellerii (green swordtail) (Eukaryotes > Animals > Fishes > other Teleostei)
Genes are placed on KEGG's reference pathway by orthology. The organism may not use every step.

## Genes
dag1 (116710146): dystroglycan 1 [K06265]
116728445: dystroglycan 1 [K06265]
tfr1b (116711929): transferrin receptor protein 1-like [K06503]
tfr1a (116721856): transferrin receptor protein 1 [K06503]
lamp2 (116714148): lysosome-associated membrane glycoprotein 2 isoform X1 [K06528]
lamp1a (116718242): lysosome-associated membrane glycoprotein 1 isoform X1 [K06528]
lamp1b (116722681): lysosome-associated membrane glycoprotein 1-like [K06528]
nrp2a (116715829): neuropilin-2 isoform X1 [K06819]
116722878: neuropilin-2-like isoform X1 [K06819]
116719711: myosin heavy chain 9/10/11/14 [K10352]
myh11 (116719831): myosin-11 isoform X1 [K10352]
116719978: myosin heavy chain 9/10/11/14 [K10352]
116735879: myosin heavy chain 9/10/11/14 [K10352]
116736135: myosin heavy chain 9/10/11/14 [K10352]
pcdh11 (116714355): protocadherin-11 X-linked-like isoform X1 [K16498]
pcdh20 (116719127): protocadherin-20 [K16498]
pcdh7b (116732467): protocadherin-7 isoform X1 [K16498]

This pathway is Virion - Lassa virus and SFTS virus - Xiphophorus hellerii (green swordtail).
KEGG pathway xhe03273
Class: Genetic Information Processing > Information processing in viruses
